One subsystem of EMBL GEMs Thermogemmatispora carboxidivorans PM5, a genome-scale metabolic model of Thermogemmatispora carboxidivorans PM5: 4 reactions and 5 genes.
The model file names no subsystems; reactions are grouped by the subsystem or pathway that their identifiers have in BiGG, VMH, KEGG or MetaCyc, so a group may be only a fragment of its pathway.

1. Methylglyoxal synthase, EC 4.2.3.3
   Dihydroxyacetone phosphate → Methylglyoxal + Phosphate  (cytosol)
   Genes: WP_081838820.1 (can also be spontaneous)

2. Aldose reductase (methylglyoxal), EC 1.1.1.-
   H+ + Methylglyoxal + NADPH → Acetol + NADP+  (cytosol)
   Genes: WP_052889097.1 or WP_052889256.1

3. Lactoylglutathione lyase, EC 4.4.1.5
   Reduced glutathione + Methylglyoxal → (R)-S-Lactoylglutathione  (cytosol)
   Genes: WP_052889285.1

4. Hydroxyacylglutathione hydrolase, EC 3.1.2.6
   H2O + (R)-S-Lactoylglutathione → Reduced glutathione + H+ + D-Lactate  (cytosol)
   Genes: WP_052890973.1

Genes: WP_052889097.1, WP_052889256.1, WP_052890973.1, WP_052889285.1, WP_081838820.1

Subsystem: Methylglyoxal Metabolism